# Ubiquinone and other terpenoid-quinone biosynthesis - Morus notabilis
KEGG pathway mnt00130
Organism: Morus notabilis (Eukaryotes > Plants > Eudicots > Mulberry family)
The steps and any description are KEGG's general ones. This genome's genes are matched to them by orthology.
Only part of this genome's gene assignments is listed here.
Class: Metabolism > Metabolism of cofactors and vitamins

## Tocopherol/tocotorienol biosynthesis, homogentisate + phytyl/geranylgeranyl-PP => tocopherol/tocotorienol (module M00112, complete in this genome)
1. Phytyl diphosphate + Homogentisate => 2-Methyl-6-phytylquinol. Phytyl diphosphate + Homogentisate <=> 2-Methyl-6-phytylquinol + Diphosphate + CO2 (R07500, EC 2.5.1.115). Catalysed by homogentisate phytyltransferase / homogentisate geranylgeranyltransferase: 21399785.
2. 2-Methyl-6-phytylquinol => 2,3-Dimethyl-5-phytylquinol. 2-Methyl-6-phytylquinol + S-Adenosyl-L-methionine <=> 2,3-Dimethyl-5-phytylquinol + S-Adenosyl-L-homocysteine (R07501, EC 2.1.1.295). Catalysed by MPBQ/MSBQ methyltransferase: 21395748, 21396522.
3. 2,3-Dimethyl-5-phytylquinol <=> gamma-Tocopherol (R07502, EC 5.5.1.24). Catalysed by tocopherol cyclase: 21390651, 21390653.
4. gamma-Tocopherol => alpha-Tocopherol. S-Adenosyl-L-methionine + gamma-Tocopherol <=> S-Adenosyl-L-homocysteine + alpha-Tocopherol (R07236, EC 2.1.1.95). Catalysed by tocopherol O-methyltransferase: 21402584.
5. From the product of step 1: 2-Methyl-6-phytylquinol <=> delta-Tocopherol (R07503, EC 5.5.1.24). Catalysed by tocopherol cyclase: 21390651, 21390653.
6. delta-Tocopherol => beta-Tocopherol. delta-Tocopherol + S-Adenosyl-L-methionine <=> beta-Tocopherol + S-Adenosyl-L-homocysteine (R07504, EC 2.1.1.95). Catalysed by tocopherol O-methyltransferase: 21402584.
7. From the substrate of step 1: Geranylgeranyl diphosphate + Homogentisate => 6-Geranylgeranyl-2-methylbenzene-1,4-diol. Geranylgeranyl diphosphate + Homogentisate <=> Diphosphate + 6-Geranylgeranyl-2-methylbenzene-1,4-diol + CO2 (R10708, EC 2.5.1.116). Catalysed by homogentisate phytyltransferase / homogentisate geranylgeranyltransferase: 21399785.
8. 6-Geranylgeranyl-2-methylbenzene-1,4-diol => 6-Geranylgeranyl-2,3-dimethylbenzene-1,4-diol. S-Adenosyl-L-methionine + 6-Geranylgeranyl-2-methylbenzene-1,4-diol <=> S-Adenosyl-L-homocysteine + 6-Geranylgeranyl-2,3-dimethylbenzene-1,4-diol (R10710, EC 2.1.1.295). Catalysed by MPBQ/MSBQ methyltransferase: 21395748, 21396522.
9. 6-Geranylgeranyl-2,3-dimethylbenzene-1,4-diol => gamma-Tocotrienol. gamma-Tocotrienol <=> 6-Geranylgeranyl-2,3-dimethylbenzene-1,4-diol (R10624, EC 5.5.1.24). Catalysed by tocopherol cyclase: 21390651, 21390653.
10. gamma-Tocotrienol => alpha-Tocotrienol. S-Adenosyl-L-methionine + gamma-Tocotrienol <=> S-Adenosyl-L-homocysteine + alpha-Tocotrienol (R10491, EC 2.1.1.95). Catalysed by tocopherol O-methyltransferase: 21402584.
11. From the product of step 7: 6-Geranylgeranyl-2-methylbenzene-1,4-diol => delta-Tocotrienol. delta-Tocotrienol <=> 6-Geranylgeranyl-2-methylbenzene-1,4-diol (R10623, EC 5.5.1.24). Catalysed by tocopherol cyclase: 21390651, 21390653.
12. delta-Tocotrienol => beta-Tocotrienol. S-Adenosyl-L-methionine + delta-Tocotrienol <=> S-Adenosyl-L-homocysteine + beta-Tocotrienol (R10492, EC 2.1.1.95). Catalysed by tocopherol O-methyltransferase: 21402584.

## Phylloquinone biosynthesis, chorismate (+ phytyl-PP) => phylloquinol (module M00932, complete in this genome)
1. Chorismate <=> Isochorismate (R01717, EC 5.4.4.2). Catalysed by menaquinone-specific isochorismate synthase: 21391028; isochorismate synthase / 2-succinyl-5-enolpyruvyl-6-hydroxy-3-cyclohexene-1-carboxylate synthase / 2-succinyl-6-hydroxy-2,4-cyclohexadiene-1-carboxylate synthase / o-succinylbenzoate synthase: 21409174.
2. Isochorismate => 2-Succinyl-5-enolpyruvyl-6-hydroxy-3-cyclohexene-1-carboxylate. Isochorismate + 2-Oxoglutarate <=> 2-Succinyl-5-enolpyruvyl-6-hydroxy-3-cyclohexene-1-carboxylate + CO2 (R08165, EC 2.2.1.9). Catalysed by isochorismate synthase / 2-succinyl-5-enolpyruvyl-6-hydroxy-3-cyclohexene-1-carboxylate synthase / 2-succinyl-6-hydroxy-2,4-cyclohexadiene-1-carboxylate synthase / o-succinylbenzoate synthase: 21409174.
3. 2-Succinyl-5-enolpyruvyl-6-hydroxy-3-cyclohexene-1-carboxylate => (1R,6R)-6-Hydroxy-2-succinylcyclohexa-2,4-diene-1-carboxylate. 2-Succinyl-5-enolpyruvyl-6-hydroxy-3-cyclohexene-1-carboxylate <=> (1R,6R)-6-Hydroxy-2-succinylcyclohexa-2,4-diene-1-carboxylate + Pyruvate (R08166, EC 4.2.99.20). Catalysed by isochorismate synthase / 2-succinyl-5-enolpyruvyl-6-hydroxy-3-cyclohexene-1-carboxylate synthase / 2-succinyl-6-hydroxy-2,4-cyclohexadiene-1-carboxylate synthase / o-succinylbenzoate synthase: 21409174.
4. (1R,6R)-6-Hydroxy-2-succinylcyclohexa-2,4-diene-1-carboxylate => 2-Succinylbenzoate. 2-Succinylbenzoate + H2O <=> (1R,6R)-6-Hydroxy-2-succinylcyclohexa-2,4-diene-1-carboxylate (R04031, EC 4.2.1.113). Catalysed by isochorismate synthase / 2-succinyl-5-enolpyruvyl-6-hydroxy-3-cyclohexene-1-carboxylate synthase / 2-succinyl-6-hydroxy-2,4-cyclohexadiene-1-carboxylate synthase / o-succinylbenzoate synthase: 21409174.
5. 2-Succinylbenzoate => 2-Succinylbenzoyl-CoA. ATP + 2-Succinylbenzoate + CoA <=> AMP + Diphosphate + 2-Succinylbenzoyl-CoA (R04030, EC 6.2.1.26). Catalysed by o-succinylbenzoate---CoA ligase: 21408679.
6. 2-Succinylbenzoyl-CoA <=> 1,4-Dihydroxy-2-naphthoyl-CoA. 2-Succinylbenzoyl-CoA <=> 1,4-Dihydroxy-2-naphthoyl-CoA + H2O (R07263, EC 4.1.3.36). Catalysed by naphthoate synthase: 21410364.
7. 1,4-Dihydroxy-2-naphthoyl-CoA => 1,4-Dihydroxy-2-naphthoate. 1,4-Dihydroxy-2-naphthoyl-CoA + H2O <=> 1,4-Dihydroxy-2-naphthoate + CoA (R07262, EC 3.1.2.28). Catalysed by 1,4-dihydroxy-2-naphthoyl-CoA hydrolase: 21408799, 21411981.
8. 1,4-Dihydroxy-2-naphthoate => 2-Carboxy-1,4-naphthoquinone. Reaction R12254.
9. 2-Carboxy-1,4-naphthoquinone + Phytyl diphosphate => 2-Phytyl-1,4-naphthoquinone. Phytyl diphosphate + 2-Carboxy-1,4-naphthoquinone <=> 2-Phytyl-1,4-naphthoquinone + Diphosphate + CO2 (R12255, EC 2.5.1.130). Catalysed by 2-carboxy-1,4-naphthoquinone phytyltransferase: 21400742.
10. 2-Phytyl-1,4-naphthoquinone => Demethylphylloquinol. 2-Phytyl-1,4-naphthoquinone + NADPH + H+ <=> Demethylphylloquinol + NADP+ (R11061, EC 1.6.5.12). Catalysed by demethylphylloquinone reductase: 21407825.
11. Demethylphylloquinol => Phylloquinol. Demethylphylloquinol + S-Adenosyl-L-methionine <=> Phylloquinol + S-Adenosyl-L-homocysteine (R04994, EC 2.1.1.329). Catalysed by demethylphylloquinol methyltransferase: 21410343.

## Plastoquinone biosynthesis, homogentisate + solanesyl-PP => plastoquinol (module M00933, complete in this genome)
1. Homogentisate + all-trans-Nonaprenyl diphosphate => 2-Methyl-6-solanyl-1,4-benzoquinol. Homogentisate + all-trans-Nonaprenyl diphosphate <=> 2-Methyl-6-solanyl-1,4-benzoquinol + Diphosphate + CO2 (R08782, EC 2.5.1.117). Catalysed by homogentisate solanesyltransferase: 112090276, 112090288, 112090338, 112090624, 112090625, 112090629, 112091786, 112092455, 112092457, 112092653, 112092669, 112093398, 112093399, 112093962, 21386351, 21386352, 21391268, 21392968, 21395652, 21395653, 21397213, 21397216, 21397218, 21397221, 21400881, 21408641, 21408642.
2. 2-Methyl-6-solanyl-1,4-benzoquinol => Plastoquinol-9. S-Adenosyl-L-methionine + 2-Methyl-6-solanyl-1,4-benzoquinol <=> S-Adenosyl-L-homocysteine + Plastoquinol-9 (R10709, EC 2.1.1.295). Catalysed by MPBQ/MSBQ methyltransferase: 21395748, 21396522.

## Ubiquinone biosynthesis, eukaryotes, 4-hydroxybenzoate + polyprenyl-PP => ubiquinone (module M00128, partly present)
1. 4-Hydroxybenzoate + all-trans-Polyprenyl diphosphate => 4-Hydroxy-3-polyprenylbenzoate. all-trans-Polyprenyl diphosphate + 4-Hydroxybenzoate <=> 4-Hydroxy-3-polyprenylbenzoate + Diphosphate (R05000, EC 2.5.1.39). Catalysed by 4-hydroxybenzoate polyprenyltransferase: 21397243.
2. 4-Hydroxy-3-polyprenylbenzoate => 3,4-Dihydroxy-5-polyprenylbenzoate. 4-Hydroxy-3-polyprenylbenzoate + 2 Reduced [2Fe-2S] ferredoxin + Oxygen + 2 H+ <=> 3,4-Dihydroxy-5-polyprenylbenzoate + 2 Oxidized [2Fe-2S] ferredoxin + H2O (R08770, EC 1.14.15.45). Catalysed by 4-hydroxy-3-polyprenylbenzoate 5-hydroxylase / 2-methoxy-6-polyprenylphenol 4-hydroxylase: 21386624.
3. 3,4-Dihydroxy-5-polyprenylbenzoate => 3-Methoxy-4-hydroxy-5-polyprenylbenzoate. 3,4-Dihydroxy-5-polyprenylbenzoate + S-Adenosyl-L-methionine <=> 3-Methoxy-4-hydroxy-5-polyprenylbenzoate + S-Adenosyl-L-homocysteine (R08771, EC 2.1.1.114). Catalysed by polyprenyldihydroxybenzoate methyltransferase / 3-demethylubiquinol 3-O-methyltransferase: 112091045, 21403799.
4. 3-Methoxy-4-hydroxy-5-polyprenylbenzoate => 2-Polyprenyl-6-methoxyphenol. 3-Methoxy-4-hydroxy-5-polyprenylbenzoate <=> 2-Polyprenyl-6-methoxyphenol + CO2 (R08772, EC 4.1.1.130). Catalysed by 4-hydroxy-3-methoxy-5-polyprenylbenzoate decarboxylase: 21409096.
5. 2-Polyprenyl-6-methoxyphenol => 2-Methoxy-6-all-trans-polyprenyl-1,4-benzoquinol. 2-Polyprenyl-6-methoxyphenol + 2 Reduced [2Fe-2S] ferredoxin + Oxygen + 2 H+ <=> 2-Methoxy-6-all-trans-polyprenyl-1,4-benzoquinol + 2 Oxidized [2Fe-2S] ferredoxin + H2O (R13426, EC 1.14.15.46). Catalysed by 4-hydroxy-3-polyprenylbenzoate 5-hydroxylase / 2-methoxy-6-polyprenylphenol 4-hydroxylase: 21386624.
6. 2-Methoxy-6-all-trans-polyprenyl-1,4-benzoquinol => 5-Methoxy-2-methyl-3-(all-trans-polyprenyl)benzene-1,4-diol. S-Adenosyl-L-methionine + 2-Methoxy-6-all-trans-polyprenyl-1,4-benzoquinol <=> S-Adenosyl-L-homocysteine + 5-Methoxy-2-methyl-3-(all-trans-polyprenyl)benzene-1,4-diol (R09737, EC 2.1.1.201). Catalysed by 2-methoxy-6-polyprenyl-1,4-benzoquinol methylase: 21392553.
7. 5-Methoxy-2-methyl-3-(all-trans-polyprenyl)benzene-1,4-diol <=> 2-Polyprenyl-3-methyl-6-methoxy-1,4-benzoquinone. Reaction R13456.
8. 2-Polyprenyl-3-methyl-6-methoxy-1,4-benzoquinone => 2-Polyprenyl-3-methyl-5-hydroxy-6-methoxy-1,4-benzoquinone. Reaction R13408.
9. 2-Polyprenyl-3-methyl-5-hydroxy-6-methoxy-1,4-benzoquinone <=> Ubiquinone. 2-Polyprenyl-3-methyl-5-hydroxy-6-methoxy-1,4-benzoquinone + S-Adenosyl-L-methionine <=> Ubiquinone + S-Adenosyl-L-homocysteine (R08781, EC 2.1.1.64). Catalysed by polyprenyldihydroxybenzoate methyltransferase / 3-demethylubiquinol 3-O-methyltransferase: 112091045, 21403799.

## Further reactions
- Phylloquinone => Phylloquinol. Phylloquinone + NADH + H+ <=> Phylloquinol + NAD+ (R03816, EC 1.6.5.2). Catalysed by NAD(P)H dehydrogenase (quinone): 21386489, 21388481, 21392388, 21404862, 21409579.
- Menaquinone => Menaquinol. Menaquinone + H+ + NADH <=> Menaquinol + NAD+ (R02964, EC 1.6.5.2). Catalysed by NAD(P)H dehydrogenase (quinone): 21386489, 21388481, 21392388, 21404862, 21409579.
- L-Tyrosine => 3-(4-Hydroxyphenyl)pyruvate. L-Tyrosine + 2-Oxoglutarate <=> 3-(4-Hydroxyphenyl)pyruvate + L-Glutamate (R00734, EC 2.6.1.5). Catalysed by tyrosine aminotransferase: 21393604, 21393606, 21395381.
- 3-(4-Hydroxyphenyl)pyruvate => Homogentisate. 3-(4-Hydroxyphenyl)pyruvate + Oxygen <=> Homogentisate + CO2 (R02521, EC 1.13.11.27). Catalysed by 4-hydroxyphenylpyruvate dioxygenase: 21403816.
- 4-Coumarate => p-Coumaroyl-CoA. ATP + 4-Coumarate + CoA <=> AMP + Diphosphate + p-Coumaroyl-CoA (R01616, EC 6.2.1.12). Catalysed by 4-coumarate--CoA ligase: 112095287, 21384166, 21384962, 21386277, 21389091, 21389140, 21390168, 21392561, 21399895, 21400434, 21402620, 21403500, 21405618, 21411370.
- 2-Hexaprenyl-3-methyl-5-hydroxy-6-methoxy-1,4-benzoquinone => Ubiquinone. 2-Hexaprenyl-3-methyl-5-hydroxy-6-methoxy-1,4-benzoquinone + S-Adenosyl-L-methionine <=> Ubiquinone-6 + S-Adenosyl-L-homocysteine (R02175, EC 2.1.1.64). Catalysed by polyprenyldihydroxybenzoate methyltransferase / 3-demethylubiquinol 3-O-methyltransferase: 112091045, 21403799.
- trans-Cinnamate => 4-Coumarate. trans-Cinnamate + [Reduced NADPH---hemoprotein reductase] + Oxygen <=> 4-Coumarate + [Oxidized NADPH---hemoprotein reductase] + H2O (R02253, EC 1.14.14.91). Catalysed by trans-cinnamate 4-monooxygenase: 21391595, 21394524, 21401756.
- S-Adenosyl-L-methionine + 3-Demethylubiquinone-9 <=> S-Adenosyl-L-homocysteine + Ubiquinone-9 (R07235, EC 2.1.1.64). Catalysed by polyprenyldihydroxybenzoate methyltransferase / 3-demethylubiquinol 3-O-methyltransferase: 112091045, 21403799.
- 2-Polyprenyl-6-methoxyphenol + Oxygen <=> 2-Polyprenyl-6-methoxy-1,4-benzoquinone + H2O (R08773, EC 1.14.13.-). Catalysed by 4-hydroxy-3-polyprenylbenzoate 5-hydroxylase / 2-methoxy-6-polyprenylphenol 4-hydroxylase: 21386624.
- 2-Polyprenyl-6-methoxy-1,4-benzoquinone + S-Adenosyl-L-methionine <=> 2-Polyprenyl-3-methyl-6-methoxy-1,4-benzoquinone + S-Adenosyl-L-homocysteine (R08774). Catalysed by 2-methoxy-6-polyprenyl-1,4-benzoquinol methylase: 21392553.

## Modules complete in this genome
- Tocopherol/tocotorienol biosynthesis, homogentisate + phytyl/geranylgeranyl-PP => tocopherol/tocotorienol (M00112)
- Phylloquinone biosynthesis, chorismate (+ phytyl-PP) => phylloquinol (M00932)
- Plastoquinone biosynthesis, homogentisate + solanesyl-PP => plastoquinol (M00933)
